EMBL GEMs Marinobacterium stanieri DSM 7027: Glycolysis / Gluconeogenesis
Organism: Marinobacterium stanieri DSM 7027
15 reactions and 19 genes.
The model file names no subsystems; reactions are grouped by the subsystem or pathway that their identifiers have in BiGG, VMH, KEGG or MetaCyc, so a group may be only a fragment of its pathway.

reaction | equation | compartment | EC | gene rule | PMID
ENO: Enolase | D-Glycerate 2-phosphate <=> H2O + Phosphoenolpyruvate | cytosol | 4.2.1.11 | WP_010323525.1 | -
PYK: Pyruvate kinase | ADP + H+ + Phosphoenolpyruvate => ATP + Pyruvate | cytosol | 2.7.1.40 | WP_010321531.1 or WP_076462392.1 | -
PDH: Pyruvate dehydrogenase | Coenzyme A + Nicotinamide adenine dinucleotide + Pyruvate => Acetyl-CoA + CO2 + Nicotinamide adenine dinucleotide - reduced | cytosol | 2.3.1.12 | WP_010324264.1 and WP_076460221.1 and WP_076460222.1 | -
POR_syn: Pyruvate-ferredoxin oxidoreductase | Coenzyme A + Pyruvate + 2 Oxidized ferredoxin => Acetyl-CoA + CO2 + H+ + 2 Reduced ferredoxin | cytosol | 1.2.7.1, 1.2.7.11 | WP_083703084.1 | -
PPS: Phosphoenolpyruvate synthase | ATP + H2O + Pyruvate => AMP + 2 H+ + Phosphoenolpyruvate + Phosphate | cytosol | 2.7.9.2 | WP_076462473.1 | -
PGI: Glucose-6-phosphate isomerase | D-Glucose 6-phosphate <=> D-Fructose 6-phosphate | cytosol | 5.3.1.9 | WP_076461421.1 | -
F6PA: Fructose 6-phosphate aldolase | D-Fructose 6-phosphate <=> Dihydroxyacetone + Glyceraldehyde 3-phosphate | cytosol | 4.1.2 | - | -
FBA: Fructose-bisphosphate aldolase | D-Fructose 1,6-bisphosphate <=> Dihydroxyacetone phosphate + Glyceraldehyde 3-phosphate | cytosol | 4.1.2.13 | WP_076463015.1 | -
TPI: Triose-phosphate isomerase | Dihydroxyacetone phosphate <=> Glyceraldehyde 3-phosphate | cytosol | 5.3.1.1 | WP_076466399.1 | -
GAPD: Glyceraldehyde-3-phosphate dehydrogenase | Glyceraldehyde 3-phosphate + Nicotinamide adenine dinucleotide + Phosphate <=> 3-Phospho-D-glyceroyl phosphate + H+ + Nicotinamide adenine dinucleotide - reduced | cytosol | 1.2.1.59 | WP_076459920.1 or WP_076462374.1 or WP_081475316.1 | -
GAPDi_nadp: Glyceraldehyde-3-phosphate dehydrogenase (NAD(P)+) (phosphorylating) | 3-Phospho-D-glyceroyl phosphate + H+ + Nicotinamide adenine dinucleotide phosphate - reduced => Glyceraldehyde 3-phosphate + Nicotinamide adenine dinucleotide phosphate + Phosphate | cytosol | 1.2.1.59 | WP_076459920.1 | -
PGK: Phosphoglycerate kinase | 3-Phospho-D-glycerate + ATP <=> 3-Phospho-D-glyceroyl phosphate + ADP | cytosol | 2.7.2.3 | WP_010324958.1 | -
PFK: Phosphofructokinase | ATP + D-Fructose 6-phosphate => ADP + D-Fructose 1,6-bisphosphate + H+ | cytosol | 2.7.1.11 | WP_010324514.1 | -
FBP: Fructose-bisphosphatase | D-Fructose 1,6-bisphosphate + H2O => D-Fructose 6-phosphate + Phosphate | cytosol | 3.1.3.11 | WP_076460315.1 | -
PGM: Phosphoglycerate mutase | D-Glycerate 2-phosphate <=> 3-Phospho-D-glycerate | cytosol | 5.4.2.12 | WP_076462929.1 or WP_076465366.1 | -

Genes: WP_010323525.1, WP_076463015.1, WP_076460315.1, WP_076459920.1, WP_076462374.1, WP_081475316.1, WP_010324264.1, WP_076460221.1, WP_076460222.1, WP_010324514.1, WP_076461421.1, WP_010324958.1, WP_076462929.1, WP_076465366.1, WP_083703084.1, WP_076462473.1, WP_010321531.1, WP_076462392.1, WP_076466399.1